Organism: Cyanidioschyzon merolae
Source: MapMan bin assignment (Mercator4 X4, Ensembl Plants 39)

Genes assigned to this bin (1):
- CMS262C

MapMan bin: Protein biosynthesis > cytosolic ribosome > large subunit (LSU) > LSU proteome component > RPL23 component
Identifier: 17.1.1.1.23
Parent bin: Protein biosynthesis > cytosolic ribosome > large subunit (LSU) > LSU proteome component
